Organism: Aegilops tauschii

Inferred computationally, by protein orthology, from the curated rice pathway; names of forms and residue numbers follow that pathway's proteins.

Steps, following the curated links (steps without a link are placed after those that make their inputs):

Step 1: 4,4-dimethyl-5alpha-cholesta-8,24-dien-3-beta-ol+NAD(P)H+O2->4alpha-hydroxymethyl-4beta-methyl-5alpha-cholesta-8,24-dien-3beta-ol+NAD(P)++H2O
Inputs: 4,4-dimethyl-5alpha-cholesta-8,24-dien-3-beta-ol + NAD(P)H + O2
Outputs: 4alpha-hydroxymethyl-4beta-methyl-5alpha-cholesta-8,24-dien-3beta-ol + NAD(P)+ + H2O
Takes place in: cytosol
Where:
  NAD(P)H = any of NADH, NADPH
  NAD(P)+ = any of NAD+, NADP+
Next: step 2

Step 2: 4alpha-hydroxymethyl-4beta-methyl-5alpha-cholesta-8,24-dien-3beta-ol+NAD(P)H+O2->4alpha-formyl-4beta-methyl-5alpha-cholesta-8,24-dien-3beta-ol+NAD(P)++H2O
Inputs: 4alpha-hydroxymethyl-4beta-methyl-5alpha-cholesta-8,24-dien-3beta-ol + O2 + NAD(P)H
Outputs: 4alpha-formyl-4beta-methyl-5alpha-cholesta-8,24-dien-3beta-ol + NAD(P)+ + 2 H2O
Takes place in: cytosol
Next: step 3

Step 3: 4alpha-formyl-4beta-methyl-5alpha-cholesta-8,24-dien-3beta-ol+NAD(P)H+O2->4alpha-carboxy-4beta-methyl-5alpha-cholesta-8,24-dien-3beta-ol+NAD(P)++H2O
Inputs: 4alpha-formyl-4beta-methyl-5alpha-cholesta-8,24-dien-3beta-ol + NAD(P)H + O2
Outputs: 4alpha-carboxy-4beta-methyl-5alpha-cholesta-8,24-dien-3beta-ol + NAD(P)+ + H2O
Takes place in: cytosol
Enzyme or catalyst: AET4Gv20286700, C-4 methylsterol oxidase activity (EC 1.14.18.9)

Step 4: 4-alpha-methyl zymosterol+NAD(P)H+O2->4alpha-hydroxymethyl-5alpha-cholesta-8,24-dien-3beta-ol+NAD(P)++H2O
Inputs: 4-alpha-methyl zymosterol + NAD(P)H + O2
Outputs: 4alpha-hydroxymethyl-5alpha-cholesta-8,24-dien-3beta-ol + NAD(P)+ + H2O
Takes place in: cytosol
Next: step 5

Step 5: 4alpha-hydroxymethyl-5alpha-cholesta-8,24-dien-3beta-ol+NAD(P)H+O2->4alpha-formyl-5alpha-cholesta-8,24-dien-3beta-ol+NAD(P)++H2O
Inputs: 4alpha-hydroxymethyl-5alpha-cholesta-8,24-dien-3beta-ol + NAD(P)H + O2
Outputs: 4alpha-formyl-5alpha-cholesta-8,24-dien-3beta-ol + NAD(P)+ + 2 H2O
Takes place in: cytosol
Next: step 6

Step 6: 4alpha-formyl-5alpha-cholesta-8,24-dien-3beta-ol+NAD(P)H+O2->4alpha-carboxy-5alpha-cholesta-8,24-dien-3beta-ol+NAD(P)++H2O
Inputs: 4alpha-formyl-5alpha-cholesta-8,24-dien-3beta-ol + NAD(P)H + O2
Outputs: 4alpha-carboxy-5alpha-cholesta-8,24-dien-3beta-ol + NAD(P)+ + H2O
Takes place in: cytosol

Step 7: Farnesyl-diphosphate farnesyltransferase
Inputs: FAPP
Outputs: PPi + PSQPP
Takes place in: cytosol
Enzyme or catalyst: LOC109770541, obsolete farnesyl-diphosphate farnesyltransferase activity (EC 2.5.1.21)
Where:
  FAPP = 2-trans,6-trans-farnesyl diphosphate(3-)
  PSQPP = presqualene diphosphate
Next: step 8

Step 8: presqualene diphosphate+NAD(P)H->squalene+NAD(P)++diphosphate
Inputs: PSQPP + NAD(P)H
Outputs: SQNE + NAD(P)+ + PPi
Takes place in: cytosol
Enzyme or catalyst: LOC109770541, obsolete farnesyl-diphosphate farnesyltransferase activity (EC 2.5.1.21)
Where:
  SQNE = squalene

Step 9: zymosterol->5alpha-cholesta-7,24-dien-3beta-ol
Inputs: ZSOL
Outputs: 5alpha-cholesta-7,24-dien-3beta-ol
Takes place in: cytosol
Enzyme or catalyst: AET3Gv20173900, cholestenol delta-isomerase activity (EC 5.3.3.5)
Where:
  ZSOL = zymosterol

Genes (3): AET3Gv20173900, AET4Gv20286700, LOC109770541

Pathway: Cholesterol biosynthesis III (via desmosterol)
Plant Reactome R-ATA-1119439; GO: obsolete cholesterol biosynthetic process via desmosterol (GO:0033489)

Parent pathway: Fatty acid and lipid metabolism